A KEGG organism pathway
Organism: Bifidobacterium longum subsp. longum KACC 91563 (Prokaryotes > Bacteria > Actinomycetota > Bifidobacterium)
The steps and any description are KEGG's general ones. This genome's genes are matched to them by orthology.

Reaction sequence 1
1) Acetyl-CoA <=> Acetyl phosphate. Acetyl-CoA + Orthophosphate <=> CoA + Acetyl phosphate (R00230, EC 2.3.1.8). Catalysed by phosphate acetyltransferase: BLNIAS_01817.
2) Acetyl phosphate <=> Acetate. ATP + Acetate <=> ADP + Acetyl phosphate (R00315, EC 2.7.2.1). Catalysed by acetate kinase: ackA (BLNIAS_01819).

Further reactions
2-Oxoglutarate + Taurine => L-Glutamate + Sulfoacetaldehyde. Taurine + 2-Oxoglutarate <=> Sulfoacetaldehyde + L-Glutamate (R01684, EC 2.6.1.55). Catalysed by taurine---2-oxoglutarate transaminase: gabT (BLNIAS_02799).

The pathway described above: Taurine and hypotaurine metabolism - Bifidobacterium longum subsp. longum KACC 91563
KEGG pathway blk00430
Class: Metabolism > Metabolism of other amino acids

Modules complete in this genome
Phosphate acetyltransferase-acetate kinase pathway, acetyl-CoA => acetate (M00579)
